Organism: Canis lupus familiaris
Source: TargetScanHuman 8.0
Method: default predictions from seed matches in 3' UTRs; a lower score predicts stronger repression; sites lie in this species' sequence aligned to the human 3' UTR, and genes are matched by the human symbol

Cumulative weighted context++ score -0.4 or lower (223):
FAM193B, LPL, GPR37, GARRE1, CLEC2L, TET1, IFFO1, RAB30, COL4A1, EFNA5, NAA40, BCL2L2, TET2, COL11A1, COL8A1, FAM219B, DOLPP1, SLC10A7, NREP, LASP1, KCNC3, PXDN, RAB15, EIF4E2, SMCO3,
MYCN, C2orf88, COL5A3, KCTD5, HMGN3, IREB2, MATCAP2, MINAR1, DGKD, PDIK1L, PPIC, C11orf87, TRIB2, YBX3, CDK6, COL22A1, AKT3, AK3, MLIP, ZC3HAV1L, COL27A1, PGAP2, PMP22, ETV4, NPM3,
ADAMTS17, TMEM169, C5orf15, POLE3, C21orf91, REV3L, PSEN2, NKAPL, ZBTB34, DYNLT1, PCGF3, ELOVL4, FOXJ2, EML6, BMPR1A, CCSAP, STARD8, URM1, ARRDC3, COL5A2, POGLUT2, ZBTB5, ADAMTS10, COL19A1, PI15,
YPEL2, COL1A2, COL4A4, SNX24, SNIP1, SHPRH, COL3A1, TET3, PHLDB3, HEYL, SIAH3, GSTA4, ABCB6, MEX3B, TSPAN14, FOXO3, ADAMTS9, SPARC, ADAMTS18, LAMA2, SUV420H2, PPP1R3D, MBTD1, ENHO, LYSMD1,
NAV3, OSTC, IFI30, ATAD2B, ENTPD7, DNMT3A, C11orf57, CCNL2, ERP29, CRISPLD1, PTHLH, ADAMTS2, DCX, SLC30A3, GPX7, HBP1, PTEN, GPATCH2, ZNF366, TLCD3B, COL7A1, KIF26A, RNF39, MTX3, NAV1,
COL1A1, TNFRSF1A, ICOS, BRWD3, B3GNT5, VEGFA, LOXL2, LOC486082, ING4, BAK1, ALS2, C1QTNF6, DNMT3B, TFEB, COL4A5, CHFR, SYPL2, HOOK3, COL15A1, MCL1, TDG, ID1, C7orf73, COL5A1, TRIM63,
RNF19A, PLEK2, COL9A1, ROBO1, ZNF282, TLL1, BTG2, KLF13, NAPB, TPM1, LOC119868757, VAMP7, SGK1, DCAKD, COL6A3, CCND2, R3HDM4, RNF138, NPAS3, ELF2, PRKAB2, CBX6, MFAP2, CCNJ, CACFD1,
BTLA, DIO2, GRIP1, STX16, MSTN, CNR1, FSTL1, TRAF4, PDHX, NFIA, REL, DGKH, MACROH2A1, LSM11, ARF5, ZFP36L1, GNG12, PXYLP1, SESTD1, HRK, NASP, ISG20L2, FAM13B, AMMECR1L, COMMD2,
DCLK3, LOC111096999, ELN, HAS3, MYBL2, FEM1B, KCTD3, PCSK5, TIMM8B, FBN1, PLEKHA8, MFAP3, SH3BP5L, GEMIN2, PAN2, FOS, TMEM178B, COL2A1, TFAP2C, HIF3A, KLHL28, SLC36A1, TMEM183A

Score from -0.4 to -0.2 (490):
ABCE1, ABHD4, ABHD5, ADA, ADAM12, ADAM19, ADAMTS16, ADAMTS20, ADAMTS7, ADGRF2, AFF4, AGO1, AGTR2, AHR, AKAP5, AL626787.1, AMER1, AMMECR1, AMOT, ANK3, ANKRD13B, ANKRD27, ANKRD52, AP1G1, AP1S1,
AP4E1, ARHGAP10, ARHGAP28, ARHGAP31, ARHGAP36, ARK2C, ARPC3, ARRDC4, ARVCF, ASH2L, ASXL3, ATG9A, ATP2B4, BACE1, BACH2, BBC3, BCL11B, BLMH, BMF, BMP1, BRMS1L, BSND, C17orf103, C2orf42, C4orf32,
C7orf60, C9orf69, C9orf72, CA3, CACNA1B, CALCR, CALM3, CAMK1D, CAMK2G, CAMKK2, CASP7, CAV2, CAVIN1, CBX3, CBX5, CCDC117, CCDC28B, CCDC50, CCDC85A, CCNT2, CCNYL1, CD276, CDC42, CDC42BPA, CELF2,
CELF6, CEP97, CHIC2, CHSY1, CILP2, CLCN5, CLK2, CMPK1, CNOT6, CNOT8, COL21A1, COL4A2, COL4A3, COL4A6, COX10, CPEB3, CPS1, CREB5, CRYBG1, CSPG4, CTDSPL2, CTNND1, CUEDC1, CYCS, DAB1,
DCAF12, DCP2, DCUN1D4, DENND6A, DHTKD1, DIABLO, DIXDC1, DMBX1, DNAJB11, DOT1L, DPP3, DPP4, DPYSL5, DRP2, DTWD2, DUSP2, E2F7, EHD2, EIF3J, ELAVL4, EMID1, EML5, EMP1, EN1, ENPP2,
EOMES, EPC1, EPHA1, ERC1, ERLIN2, FAF2, FAM167A, FAM168B, FAM3C, FAM76B, FAXC, FBN2, FBXW7, FBXW9, FERMT2, FGD4, FKBP4, FMN1, FRAT2, FZD4, GAB1, GJD2, GLB1L, GLIS2, GLIS3,
GNA13, GNG2, GPAM, GPCPD1, GPR156, GPR50, GPR85, GRAP2, GRPEL2, GTPBP2, GXYLT2, HAPLN1, HAPLN3, HBEGF, HCN1, HDAC4, HDGF, HELZ, HEPACAM, HHAT, HMCN1, HMGCR, HMGCS1, HNF4G, HNRNPF,
HOMER1, HTR6, IFFO2, IFNG, IL10RB, IL17RD, IL1RAP, IMPDH1, INSIG1, INSRR, IQCJ-SCHIP1, ISL1, ITGA11, ITGA6, ITGB1, JARID2, JAZF1, KBTBD8, KCNIP2, KCNV1, KDM4B, KDM5B, KDM5C, KIAA0087, KIAA1549,
KIAA1549L, KIF3B, KIF5A, KLF12, KLF4, KLHDC10, KLHDC3, KLHL25, KLHL42, KLHL8, KNOP1, KPNA1, KPNA4, KPNB1, LAMC1, LAMTOR1, LARP4B, LDLRAP1, LEP, LIF, LMLN, LMX1A, LOC100856339, LOC119868751, LOC478678,
LOC478702, LOC479600, LOC481650, LOC489516, LOX, LOXL4, LRRC58, LRRC59, MAFB, MAFK, MAPK10, MAPKBP1, MAPRE2, MARCHF1, MAT1A, MAU2, MAZ, MBD5, MBLAC2, MED12L, MEGF6, MEST, METAP2, MIB1, MICALL1,
MIDEAS, MLF1, MLLT11, MMP16, MPZL3, MSL1, MTMR4, MTMR9, MTSS2, MXI1, MYL6, MYO16, N4BP2, NANP, NARF, NCKAP5L, NCOA4, NDN, NDST1, NEGR1, NEXMIF, NFATC3, NFIB, NID1, NKIRAS2,
NOTCH2, NPAS4, NRSN1, NTNG2, ONECUT2, ORAI3, OSBP, OTUD4, OXCT1, PALM, PAPOLG, PAQR3, PCDH17, PCYT1B, PDGFB, PDGFC, PDGFRB, PEAK1, PEG10, PER3, PEX5, PHACTR2, PHC1, PHETA2, PIAS4,
PIK3CB, PIK3R1, PLAG1, PLEKHF2, PLP1, POFUT4, POLR1D, PPIP5K2, PPM1E, PPP1R13B, PRELP, PRKG1, PRKRA, PRMT6, PRR14L, PRR3, PRRT4, PTBP3, PTPN1, PTPRK, PURA, QKI, RAB12, RAB27A, RABGEF1,
RALGPS1, RAP1GDS1, RAPGEFL1, RARB, RBAK, RCC2, RERE, REST, RETREG3, RFESD, RHBDD1, RIC1, RIC3, RIC8A, RIOK3, RIPOR2, RLIM, RNF122, RNF141, RNF169, RORA, RP11-192H23.4, RPS15A, RSKR, RTKN2,
RTL5, RTL6, RUNX1T1, RYBP, SAMD4A, SCAMP5, SCN3B, SCN7A, SDK1, SENP1, SERBP1, SERINC5, SERPINH1, SESN1, SETD8, SETDB1, SETDB2, SFXN3, SGMS2, SH3PXD2A, SH3RF3, SHROOM4, SIDT1, SIDT2, SIRT1,
SIX5, SLC16A1, SLC16A14, SLC16A2, SLC25A44, SLC25A45, SLC2A3, SLC35B4, SLC39A9, SLC3A1, SLC43A2, SLC7A1, SLC7A6, SLK, SMARCC1, SMPD3, SMS, SMTNL2, SNRK, SNRPC, SOX12, SPAST, SPATA2L, SPNS1, SPRY1,
SPRY4, SPSB4, SPTAN1, SRSF10, SS18L1, SSC4D, STAG2, STAT3, STC1, STK38L, STRIP2, STRN, STRN3, STRN4, STX17, SUN1, SVIL, SYT9, TAF11, TAF5, TANC1, TBC1D13, TBCEL, TBX21, TCF4,
TFEC, TGIF2, THRA, TMC5, TMEM132A, TMEM164, TMEM179B, TMEM65, TMPRSS3, TMTC3, TMUB2, TNFAIP1, TNFAIP3, TNFRSF11A, TP53INP2, TRAF3, TRAF5, TRAFD1, TRIM9, TSC22D3, TSPAN4, TTYH2, TUBD1, TXLNA, UBFD1,
UBTF, UNC13B, USP34, USP42, VAMP3, VANGL1, VASH1, VASH2, VCPKMT, VHL, VIPAS39, VPS36, VTA1, WASF1, WASF2, WBP1L, WDFY1, WDR26, XKR4, XKR7, XKRX, XPNPEP1, YWHAE, YY1, ZBTB10,
ZBTB37, ZBTB46, ZBTB47, ZC4H2, ZCCHC17, ZDHHC21, ZFX, ZKSCAN4, ZMIZ1, ZNF362, ZNF384, ZNF469, ZNF512B, ZNF518B, ZNF641

Score weaker than -0.2, or not scored (482):
ABRAXAS2, ACER3, ACTN2, ACVR2A, ADAMTS15, ADAMTS5, ADCYAP1R1, AGO3, AGPAT4, AK1, AKAP13, AL021546.6, ALKBH6, ANKRD13C, ANTXR2, APC, APPBP2, AQP4, ARF3, ARFGEF2, ARID1B, ARL5B, ARMC8, ARNT, ARPP19,
ARRB1, ARSB, ASAP2, ASIC1, ATG14, ATP1B1, ATP1B4, ATP2B2, ATP6V1A, ATRN, ATXN1, B3GALT1, BCL7A, BCL9L, BCORL1, BEAN1, BICD1, BLTP3B, BRWD1, BSDC1, BTBD7, C11orf30, C16orf72, C16orf87, C18orf42,
C1orf21, C20orf112, C4orf29, C5orf24, CACNG4, CACUL1, CALU, CAMSAP2, CAND1, CAPN7, CCDC80, CCDC88A, CCN4, CCNA2, CCSER2, CDK16, CEACAM1, CEMIP, CEP41, CEP85L, CFL2, CLDN1, CLMN, CNNM2, COL16A1,
COL25A1, COL26A1, COL6A6, CPM, CSRNP2, CTC1, CTSF, CX3CL1, DAAM1, DAAM2, DAB2IP, DCAF7, DDI2, DDX11, DDX3X, DDX46, DDX6, DEDD, DENND5B, DENR, DIAPH2, DICER1, DIP2B, DIP2C, DLG2,
DNAJB1, DNAJB14, DNM3, DPYSL2, DPYSL3, DSC2, DTX4, DVL3, EDC3, EED, EHD1, EIF2S1, EIF2S2, EIF4E3, ELMO2, EML4, EPB41L4B, EPHB3, EPOR, EPS15, ERCC6, ERP44, ETV6, EXOC7, EXT1,
FAM131B, FAM184B, FAM234A, FAM53C, FASTK, FBRS, FBXL18, FBXL20, FBXO42, FBXW2, FCHO1, FGF12, FIGN, FMNL3, FNDC5, FOXN3, FRAS1, FREM1, FREM2, FRMD4A, FRS2, FTCD, G3BP1, GABPB2, GABRB1,
GAN, GAS7, GATC, GGA1, GID4, GID8, GLYCTK, GMEB1, GMFB, GMPPB, GNB4, GOLGA7, GOPC, GRAMD1B, GRIN2B, GRM4, GSK3B, HAS2, HECW1, HIP1, HNRNPUL1, HPCAL4, HSPA4L, HTR7, HYCC2,
IBSP, IDE, IGF1, IL1RAPL1, IL5RA, ILDR2, INA, ING2, INO80D, IRGQ, IRS1, ISLR2, JMJD1C, JMY, JOSD1, JPT1, KCNJ12, KCNK10, KCTD1, KCTD15, KCTD20, KDM2A, KDM4A, KDM5A, KDM6B,
KHDC4, KIAA0895L, KIF26B, KIF5B, KIRREL1, LARP4, LGSN, LIMS1, LIN7A, LMTK2, LNPEP, LOC119863909, LOC478037, LPGAT1, LPPR4, LPPR5, LRP6, LSM14B, LUZP1, MAFG, MAP2K6, MAP3K2, MAP4K4, MAPK8, MAPRE1,
MARK3, MARVELD2, MAT2A, MED26, MED28, METTL21B, MGA, MGAT4B, MIEF1, MIER3, MIF4GD, MIGA2, MLXIP, MMD2, MMP2, MMP24, MOB1B, MORF4L1, MOSPD2, MRE11, MRTO4, MTMR11, MXD4, N4BP2L1, NAA10,
NAA60, NAIF1, NANOS1, NAV2, NCKAP5, NCMAP, NCOA3, NCOR2, NFAT5, NFATC4, NFE2L1, NFIC, NFIX, NGRN, NHLRC2, NKAIN1, NKRF, NLGN3, NPFFR1, NRAS, NSD1, NSUN4, NUCKS1, NUFIP2, ONECUT1,
ORAI2, OSBPL3, OSBPL6, OXTR, PAG1, PAIP2, PALM2AKAP2, PARG, PCDH9, PCDHA1, PCDHA10, PCDHA11, PCDHA12, PCDHA3, PCDHA4, PCDHA6, PCDHA7, PCDHA8, PCDHA9, PCDHAC1, PCDHAC2, PCDHB16, PDE3A, PDE3B, PDE7A,
PER1, PGAP1, PGM3, PGP, PHF21A, PHLPP2, PIAS2, PIK3CA, PIP5KL1, PITPNA, PITPNM2, PITPNM3, PLCG2, PLEKHA1, PLEKHA3, PLXDC2, PLXNA1, POLR3E, POPDC1, PPARD, PPARGC1A, PPM1D, PPP1R15B, PPP1R9A, PPP2CA,
PPP4R3B, PRICKLE2, PROSER1, PRPF38B, PRRC2C, PRSS12, PSD2, PTP4A1, PTPN4, PTPRD, PTRH2, PVRL1, PXMP4, QTMAN, RAB3C, RAB40C, RAB6B, RAP1A, RASAL2, RCOR1, REPS2, REV1, RFX7, RHOBTB1, RIT1,
RLF, RNF144B, RNF152, RNF214, RNF217, RNPEPL1, RP11-766F14.2, RRAS2, SAMD10, SAP30L, SBF2, SCAI, SCML2, SCYL2, SEMA5B, SENP2, SETD5, SGCB, SH3GLB1, SHISAL1, SHROOM2, SIKE1, SIM1, SKI, SLC16A10,
SLC16A7, SLC25A12, SLC25A15, SLC25A29, SLC2A14, SLC30A10, SLC31A1, SLC39A13, SLC6A17, SLITRK3, SMARCA2, SMARCE1, SMIM12, SMIM17, SMURF2, SNTB2, SOCS7, SOX6, SP1, SPEN, SPTY2D1, SRGAP2, STARD9, STEAP3, STK35,
STMN2, SUB1, SUV420H1, SYNCRIP, SYNGAP1, SYT7, TACC1, TANGO6, TENM3, TGFB2, THAP8, THOC1, THPO, TIAM1, TIMCC, TLR6, TMED9, TMEM127, TMEM151B, TMEM229B, TMEM234, TMEM255A, TMEM259, TMEM33, TMEM86A,
TMOD3, TNRC18, TNRC6B, TP53INP1, TSPAN9, TTC14, TTC9, TUBB2A, U2SURP, UBE2K, UBN1, UBN2, UBTD1, UBTD2, UBXN7, UCK2, UNK, URB1, USP2, USP31, USP37, USP6NL, VCL, VPS13A, VPS13B,
VPS25, WAC, WDFY3, WDR31, WDR81, WNT10B, WNT8B, WSCD2, XPO4, XPO5, XRN1, YRDC, YY2, ZBTB20, ZBTB21, ZBTB40, ZBTB41, ZBTB43, ZBTB8B, ZDHHC5, ZER1, ZFP36, ZFP91, ZFYVE26, ZHX3,
ZIC5, ZKSCAN3, ZMYM2, ZMYM3, ZNF532, ZNF609, ZNF704

microRNA family: miR-29 (seed AGCACCA)
Members: cfa-miR-29a UAGCACCAUCUGAAAUCGGUUA; cfa-miR-29b UAGCACCAUUUGAAAUCAGUGUU; cfa-miR-29c UAGCACCAUUUGAAAUCGGUUA
